Organism: Trichinella nelsoni. Proteins placed by automatic annotation (unreviewed entries).

Other members. Genes: Wwp2 (T07_1120, A0A0V0RJ38), KLHL3 (T07_11276, A0A0V0RM35), Nedd4 (T07_5036, A0A0V0RM95), mrpl-35 (T07_10061, A0A0V0RMM3), Crbn (T07_6404, A0A0V0RQ49), Rnf185 (T07_1820, A0A0V0RQF4), Skp1 (T07_15052, A0A0V0RSC0), UBR1 (T07_14517, A0A0V0RVV8), T07_2345 (A0A0V0RZE3), DCAF13 (T07_182, A0A0V0S237), Prpf19 (T07_13714, A0A0V0S2K4), VPRBP (T07_12914, A0A0V0S4G3), siah1 (T07_7220, A0A0V0S532), TRIP12 (T07_2894, A0A0V0S758), Ube4b (T07_15023, A0A0V0S834), HUWE1 (T07_9508, A0A0V0S8G6), Ubr3 (T07_6336, A0A0V0SB98), rpm-1 (T07_580, A0A0V0SDI4), RNF146B (T07_2774, A0A0V0SER7), Cbl (T07_6868, A0A0V0SG77), Rnf40 (T07_2442, A0A0V0SLB5), LTN1 (T07_12788, A0A0V0SLD2), UBA1 (T07_8111, A0A0V0SP32)

Pathway: protein ubiquitination (protein modification) in Trichinella nelsoni.
